CTP biosynthesis via de novo pathway in Streptomyces murinus

Class: Pyrimidine metabolism. Proteins placed by automatic annotation (unreviewed entries).

Sub-pathway: UDP from UMP (UMPK route)
Step 1 of 1: UMP kinase (EC 2.7.4.22). Genes: pyrH (HDA42_005474, A0A7W3RNN2)
  UMP + ATP = UDP + ADP [RHEA:24400]

Sub-pathway: CTP from UDP
Step 2 of 2: CTP synthase (glutamine hydrolyzing) (EC 6.3.4.2). Genes: pyrG (HDA42_001969, A0A7W3NLL3)
  UTP + L-glutamine + ATP + H2O = CTP + L-glutamate + ADP + phosphate + 2 H(+) [RHEA:26426]
  UTP + NH4(+) + ATP = CTP + ADP + phosphate + 2 H(+) [RHEA:16597]
  L-glutamine + H2O = L-glutamate + NH4(+) [RHEA:15889]
